Pathway: Virion - Flavivirus and Alphavirus - Chionomys nivalis (European snow vole)
KEGG pathway cnl03264
Organism: Chionomys nivalis (European snow vole) (Eukaryotes > Animals > Mammals > Rodents)
Projected from a reference pathway through KEGG orthologs, so not all of it need apply to this organism.
Only part of this genome's gene assignments is listed here.
Class: Genetic Information Processing > Information processing in viruses

[Genes]
- Tyro3 (130881322): TYRO3 protein tyrosine kinase 3 [K05116; EC 2.7.10.1]
